L-proline degradation into L-glutamate in Vibrio aerogenes CECT 7868

Class: Amino-acid degradation. Proteins placed by automatic annotation (unreviewed entries).

Sub-pathway: L-glutamate from L-proline
Step 2 of 2: L-glutamate gamma-semialdehyde dehydrogenase (EC 1.2.1.88); proline dehydrogenase (EC 1.5.5.2). Genes: putA (VA7868_00556, A0A1M5VYG6)
  L-glutamate 5-semialdehyde + NAD(+) + H2O = L-glutamate + NADH + 2 H(+) [RHEA:30235]
  L-proline + a quinone = (S)-1-pyrroline-5-carboxylate + a quinol + H(+) [RHEA:23784]
